Glycolysis in Desulforamulus ferrireducens

Class: Carbohydrate degradation. Proteins placed by automatic annotation (unreviewed entries).

Sub-pathway: D-glyceraldehyde 3-phosphate and glycerone phosphate from D-glucose
Step 1 of 4: hexokinase (EC 2.7.1.1). Genes: B0537_06895 (A0A1S6IVQ6)
  D-fructose + ATP = D-fructose 6-phosphate + ADP + H(+) [RHEA:16125]
Step 2 of 4: glucose-6-phosphate isomerase (EC 5.3.1.9). Genes: pgi (B0537_14450, A0A1S6IZH6)
  alpha-D-glucose 6-phosphate = beta-D-fructose 6-phosphate [RHEA:11816]
Step 3 of 4: 6-phosphofructokinase (EC 2.7.1.11). Genes: pfkA (B0537_08790, A0A1S6IWM9), pfkA (B0537_12000, A0A1S6IY69)
  beta-D-fructose 6-phosphate + ATP = beta-D-fructose 1,6-bisphosphate + ADP + H(+) [RHEA:16109]

Sub-pathway: D-glyceraldehyde 3-phosphate from glycerone phosphate
Step 1 of 1: triose-phosphate isomerase (EC 5.3.1.1). Genes: tpiA (B0537_08695, A0A1S6IWJ5), tpiA (B0537_15135, A0A1S6IZT4)
  D-glyceraldehyde 3-phosphate = dihydroxyacetone phosphate [RHEA:18585]

Sub-pathway: pyruvate from D-glyceraldehyde 3-phosphate
Step 2 of 5: phosphoglycerate kinase (EC 2.7.2.3). Genes: pgk (B0537_08690, A0A1S6IWJ3), pgk (B0537_15140, A0A1S6IZS9)
  (2R)-3-phosphoglycerate + ATP = (2R)-3-phospho-glyceroyl phosphate + ADP [RHEA:14801]
Step 3 of 5: phosphoglycerate mutase (2,3-diphosphoglycerate-dependent) (EC 5.4.2.11); phosphoglycerate mutase (2,3-diphosphoglycerate-independent) (EC 5.4.2.12). Genes: gpmI (B0537_08700, A0A1S6IWL2), gpmI (B0537_15130, A0A1S6IZU5)
  (2R)-2-phosphoglycerate = (2R)-3-phosphoglycerate [RHEA:15901]
Step 4 of 5: phosphopyruvate hydratase (EC 4.2.1.11). Genes: eno (B0537_08705, A0A1S6IWJ7), eno (B0537_15125, A0A1S6IZT3)
  (2R)-2-phosphoglycerate = phosphoenolpyruvate + H2O [RHEA:10164]
Step 5 of 5: pyruvate kinase (EC 2.7.1.40). Genes: B0537_08675 (A0A1S6IWJ8), B0537_11995 (A0A1S6IY70)
  pyruvate + ATP = phosphoenolpyruvate + ADP + H(+) [RHEA:18157]
